L-homocysteine biosynthesis in Bradyrhizobium manausense

Class: Amino-acid biosynthesis. Proteins placed by automatic annotation (unreviewed entries).

Sub-pathway: L-homocysteine from S-adenosyl-L-homocysteine
Step 1 of 1: adenosylhomocysteinase (EC 3.13.2.1). Genes: ahcY (AOQ71_19165, A0A0R3DKB2)
  S-adenosyl-L-homocysteine + H2O = L-homocysteine + adenosine [RHEA:21708]
